Organism: Rhizophagus clarus. Proteins placed by automatic annotation (unreviewed entries).

Member: 2-methoxy-6-polyprenyl-1,4-benzoquinol methylase (EC 2.1.1.201). Genes: COQ5 (RclHR1_01030005, A0A2Z6Q169)
  a 2-methoxy-6-(all-trans-polyprenyl)benzene-1,4-diol + S-adenosyl-L-methionine = a 5-methoxy-2-methyl-3-(all-trans-polyprenyl)benzene-1,4-diol + S-adenosyl-L-homocysteine + H(+) [RHEA:28286]
Member: 3-demethylubiquinol 3-O-methyltransferase (EC 2.1.1.64); polyprenyldihydroxybenzoate methyltransferase (EC 2.1.1.114). Genes: COQ3 (RclHR1_01360030, A0A2Z6QMX0)
  a 3-demethylubiquinol + S-adenosyl-L-methionine = a ubiquinol + S-adenosyl-L-homocysteine + H(+) [RHEA:44380]
  a 3-demethylubiquinone + S-adenosyl-L-methionine = a ubiquinone + S-adenosyl-L-homocysteine [RHEA:81215]
  a 3,4-dihydroxy-5-(all-trans-polyprenyl)benzoate + S-adenosyl-L-methionine = a 4-hydroxy-3-methoxy-5-(all-trans-polyprenyl)benzoate + S-adenosyl-L-homocysteine + H(+) [RHEA:44452]
Member: 4-hydroxybenzoate polyprenyltransferase (EC 2.5.1.39). Genes: RclHR1_00790019 (A0A2Z6SMF0)
  an all-trans-polyprenyl diphosphate + 4-hydroxybenzoate = a 4-hydroxy-3-(all-trans-polyprenyl)benzoate + diphosphate [RHEA:44504]
Member: 3-demethoxyubiquinol 3-hydroxylase (EC 1.14.99.60). Genes: COQ7 (RclHR1_01720015, A0A2Z6QYE6)
  a 5-methoxy-2-methyl-3-(all-trans-polyprenyl)benzene-1,4-diol + AH2 + O2 = a 3-demethylubiquinol + A + H2O [RHEA:50908]
Member: 4-hydroxy-3-methoxy-5-polyprenylbenzoate decarboxylase (EC 4.1.1.130). Genes: COQ4 (RclHR1_03210010, A0A2Z6RML9)
  a 4-hydroxy-3-methoxy-5-(all-trans-polyprenyl)benzoate + H(+) = a 2-methoxy-6-(all-trans-polyprenyl)phenol + CO2 [RHEA:81179]
Member: 4-hydroxy-3-polyprenylbenzoate 5-hydroxylase (EC 1.14.15.45); 2-methoxy-6-polyprenylphenol 4-hydroxylase (EC 1.14.15.46). Genes: COQ6 (RclHR1_01070006, A0A2Z6QV22)
  a 4-hydroxy-3-(all-trans-polyprenyl)benzoate + 2 reduced [2Fe-2S]-[ferredoxin] + O2 + 2 H(+) = a 3,4-dihydroxy-5-(all-trans-polyprenyl)benzoate + 2 oxidized [2Fe-2S]-[ferredoxin] + H2O [RHEA:81195]
  a 2-methoxy-6-(all-trans-polyprenyl)phenol + 2 reduced [2Fe-2S]-[ferredoxin] + O2 + 2 H(+) = a 2-methoxy-6-(all-trans-polyprenyl)benzene-1,4-diol + 2 oxidized [2Fe-2S]-[ferredoxin] + H2O [RHEA:81183]
Other members. Genes: RclHR1_00430024 (A0A2Z6SAF3)

Pathway: ubiquinone biosynthesis (cofactor biosynthesis) in Rhizophagus clarus.
